(R)-pantothenate biosynthesis in Yoonia tamlensis

Class: Cofactor biosynthesis. Proteins placed by automatic annotation (unreviewed entries).

Sub-pathway: (R)-pantoate from 3-methyl-2-oxobutanoate
Step 1 of 2: 3-methyl-2-oxobutanoate hydroxymethyltransferase (EC 2.1.2.11). Genes: panB (SAMN04488005_2517, A0A1I6HCF2)
  (6R)-5,10-methylene-5,6,7,8-tetrahydrofolate + 3-methyl-2-oxobutanoate + H2O = 2-dehydropantoate + (6S)-5,6,7,8-tetrahydrofolate [RHEA:11824]

Sub-pathway: (R)-pantothenate from (R)-pantoate and beta-alanine
Step 1 of 1: pantoate--beta-alanine ligase (AMP-forming) (EC 6.3.2.1). Genes: panC (SAMN04488005_2516, A0A1I6HCC9)
  (R)-pantoate + beta-alanine + ATP = (R)-pantothenate + AMP + diphosphate + H(+) [RHEA:10912]
